Organism: Peptoniphilus duerdenii ATCC BAA-1640. Proteins placed by automatic annotation (unreviewed entries).

Sub-pathway: XMP from IMP
Step 1 of 1: IMP dehydrogenase (EC 1.1.1.205). Genes: guaB (HMPREF9225_1493, E0NMV4)
  IMP + NAD(+) + H2O = XMP + NADH + H(+) [RHEA:11708]

Pathway: XMP biosynthesis via de novo pathway (purine metabolism) in Peptoniphilus duerdenii ATCC BAA-1640.
